Glycine and Serine Metabolism in Schleiferia thermophila str Yellowstone
Subsystem of EMBL GEMs Schleiferia thermophila str Yellowstone, a genome-scale metabolic model of Schleiferia thermophila str Yellowstone. It holds 8 reactions and 6 genes.
The model file names no subsystems; reactions are grouped by the subsystem or pathway that their identifiers have in BiGG, VMH, KEGG or MetaCyc, so a group may be only a fragment of its pathway.

- NADP+ + D-Serine ⇌ 2-Aminomalonate semialdehyde + H+ + NADPH in the cytosol. D-serine dehydrogenase, encoded by WP_037359828.1.
- NADP+ + L-Serine ⇌ 2-Aminomalonate semialdehyde + H+ + NADPH in the cytosol. L-serine dehydrogenase (EC 1.1.1.276), encoded by WP_037359828.1.
- ATP + (R)-Glycerate → D-Glycerate 2-phosphate + ADP + H+ in the cytosol. Glycerate kinase (EC 2.7.1.31), no gene assigned.
- 3-Phospho-D-glycerate + NAD+ → 3-Phosphohydroxypyruvate + H+ + NADH in the cytosol. Phosphoglycerate dehydrogenase (EC 1.1.1.95), encoded by WP_037356134.1 or WP_037357764.1.
- 3-Phosphohydroxypyruvate + L-Glutamate → 2-Oxoglutarate + O-Phospho-L-serine in the cytosol. Phosphoserine transaminase (EC 2.6.1.52), encoded by WP_037356131.1.
- H2O + O-Phospho-L-serine → Phosphate + L-Serine in the cytosol. Phosphoserine phosphatase (L-serine) (EC 3.1.3.3), no gene assigned.
- L-Serine + 5,6,7,8-Tetrahydrofolate ⇌ Glycine + H2O + 5,10-Methylenetetrahydrofolate in the cytosol. Glycine hydroxymethyltransferase, reversible (EC 2.1.2.1), encoded by WP_037361247.1.
- Acetyl-CoA + Glycine ⇌ L-2-Amino-3-oxobutanoate + CoA in the cytosol. Glycine C-acetyltransferase (EC 2.3.1.37), encoded by WP_037359774.1.